L-serine biosynthesis in Novosphingobium malaysiense

Class: Amino-acid biosynthesis. Proteins placed by automatic annotation (unreviewed entries).

Sub-pathway: L-serine from 3-phospho-D-glycerate
Step 1 of 3: phosphoglycerate dehydrogenase (EC 1.1.1.95); 2-oxoglutarate reductase (EC 1.1.1.399). Genes: LK12_08280 (A0A0B1ZNT4)
  (2R)-3-phosphoglycerate + NAD(+) = 3-phosphooxypyruvate + NADH + H(+) [RHEA:12641]
  (R)-2-hydroxyglutarate + NAD(+) = 2-oxoglutarate + NADH + H(+) [RHEA:49612]
Step 2 of 3: phosphoserine transaminase (EC 2.6.1.52). Genes: LK12_08275 (A0A0B1ZP35)
  O-phospho-L-serine + 2-oxoglutarate = 3-phosphooxypyruvate + L-glutamate [RHEA:14329]
  4-(phosphooxy)-L-threonine + 2-oxoglutarate = (R)-3-hydroxy-2-oxo-4-phosphooxybutanoate + L-glutamate [RHEA:16573]
Step 3 of 3: phosphoserine phosphatase (EC 3.1.3.3). Genes: LK12_10115 (A0A0B1ZPP0)
  O-phospho-L-serine + H2O = L-serine + phosphate [RHEA:21208]
  O-phospho-D-serine + H2O = D-serine + phosphate [RHEA:24873]
